Organism: Cenchrus purpureus
Source: MapMan bin assignment (PLAZA 5.0)

Genes assigned to this bin (5):
GWHGAORA028501, GWHGAORA052640, GWHGAORA001471, GWHGAORA015161, GWHGAORA056445

MapMan bin: Vesicle trafficking > post-Golgi trafficking > coat protein recruiting > ARF-GTPase
Identifier: 22.3.2.1
Parent bin: Vesicle trafficking > post-Golgi trafficking > coat protein recruiting
